L-cysteine biosynthesis in Brevibacillus gelatini

Class: Amino-acid biosynthesis. Proteins placed by automatic annotation (unreviewed entries).

Sub-pathway: L-cysteine from L-serine
Step 1 of 2: serine O-acetyltransferase (EC 2.3.1.30). Genes: cysE (EDM57_21890, A0A3M8ALK5)
  L-serine + acetyl-CoA = O-acetyl-L-serine + CoA [RHEA:24560]
Step 2 of 2: cysteine synthase (EC 2.5.1.47). Genes: cysK (EDM57_22095, A0A3M8AKH5), cysK (EDM57_17735, A0A3M8ATD4), cysK (EDM57_02190, A0A3M8BCN3)
  O-acetyl-L-serine + hydrogen sulfide = L-cysteine + acetate [RHEA:14829]
